3-deoxy-D-manno-octulosonate biosynthesis in Caedimonas varicaedens

Class: Carbohydrate biosynthesis. Proteins placed by automatic annotation (unreviewed entries).

Sub-pathway: 3-deoxy-D-manno-octulosonate from D-ribulose 5-phosphate
Step 2 of 3: 3-deoxy-8-phosphooctulonate synthase (EC 2.5.1.55). Genes: kdsA (Cva_00158, A0A0K8MCC4)
  D-arabinose 5-phosphate + phosphoenolpyruvate + H2O = 3-deoxy-alpha-D-manno-2-octulosonate-8-phosphate + phosphate [RHEA:14053]
